Organism: Beta vulgaris subsp. vulgaris
Source: MapMan bin assignment (MapMan store resource 534)

Genes assigned to this bin (2):
- bv2_027150_zxig
- bv4_082780_pdih

MapMan bin: RNA biosynthesis > RNA polymerase II-dependent transcription > transcription initiation > TFIIe basal transcription factor heterodimer > subunit alpha
Identifier: 15.3.3.3.1
Parent bin: RNA biosynthesis > RNA polymerase II-dependent transcription > transcription initiation > TFIIe basal transcription factor heterodimer
